Organism: Saccharum spontaneum
Source: MapMan bin assignment (PLAZA 5.0)

Genes assigned to this bin (6):
Sspon.02G0024210-1A, Sspon.02G0024210-2B, Sspon.02G0024210-3C, Sspon.03G0011800-1A, Sspon.03G0011800-2B, Sspon.03G0011800-3C

MapMan bin: Multi-process regulation > Programmed Cell Death (PCD) system > PCD regulatory factor (ILP)
Identifier: 27.2.10
Parent bin: Multi-process regulation > Programmed Cell Death (PCD) system
